Organism: Planotetraspora kaengkrachanensis. Proteins placed by automatic annotation (unreviewed entries).

Sub-pathway: isopentenyl diphosphate from 1-deoxy-D-xylulose 5-phosphate
Step 1 of 6: 1-deoxy-D-xylulose-5-phosphate reductoisomerase (EC 1.1.1.267). Genes: dxr_1 (Pka01_24820, A0A8J3LZ19), dxr_2 (Pka01_70150, A0A8J3PZH5)
  2-C-methyl-D-erythritol 4-phosphate + NADP(+) = 1-deoxy-D-xylulose 5-phosphate + NADPH + H(+) [RHEA:13717]
Step 2 of 6: 2-C-methyl-D-erythritol 4-phosphate cytidylyltransferase (EC 2.7.7.60). Genes: ispD (Pka01_05490, A0A8J3LSN8), ispD (Pka01_47640, A0A8J3PV84)
  2-C-methyl-D-erythritol 4-phosphate + CTP + H(+) = 4-CDP-2-C-methyl-D-erythritol + diphosphate [RHEA:13429]
Step 3 of 6: 4-(cytidine 5'-diphospho)-2-C-methyl-D-erythritol kinase (EC 2.7.1.148). Genes: ispE (Pka01_30220, A0A8J3M038)
  4-CDP-2-C-methyl-D-erythritol + ATP = 4-CDP-2-C-methyl-D-erythritol 2-phosphate + ADP + H(+) [RHEA:18437]
Step 4 of 6: 2-C-methyl-D-erythritol 2,4-cyclodiphosphate synthase (EC 4.6.1.12). Genes: ispF (Pka01_68950, A0A8J3PZ83)
  4-CDP-2-C-methyl-D-erythritol 2-phosphate = 2-C-methyl-D-erythritol 2,4-cyclic diphosphate + CMP [RHEA:23864]
Step 5 of 6: (E)-4-hydroxy-3-methylbut-2-enyl-diphosphate synthase (flavodoxin) (EC 1.17.7.3). Genes: ispG1 (Pka01_24790, A0A8J3PRL6)
  (2E)-4-hydroxy-3-methylbut-2-enyl diphosphate + oxidized [flavodoxin] + H2O + 2 H(+) = 2-C-methyl-D-erythritol 2,4-cyclic diphosphate + reduced [flavodoxin] [RHEA:43604]
Step 6 of 6: 4-hydroxy-3-methylbut-2-enyl diphosphate reductase (EC 1.17.7.4). Genes: ispH (Pka01_33710, A0A8J3M695), lytB (Pka01_04850, A0A8J3PQX1)
  isopentenyl diphosphate + 2 oxidized [2Fe-2S]-[ferredoxin] + H2O = (2E)-4-hydroxy-3-methylbut-2-enyl diphosphate + 2 reduced [2Fe-2S]-[ferredoxin] + 2 H(+) [RHEA:24488]
  dimethylallyl diphosphate + 2 oxidized [2Fe-2S]-[ferredoxin] + H2O = (2E)-4-hydroxy-3-methylbut-2-enyl diphosphate + 2 reduced [2Fe-2S]-[ferredoxin] + 2 H(+) [RHEA:24825]

Pathway: isopentenyl diphosphate biosynthesis via DXP pathway (isoprenoid biosynthesis) in Planotetraspora kaengkrachanensis.
